Tetrahydrofolate biosynthesis in Psychroflexus gondwanensis ACAM 44

Class: Cofactor biosynthesis. Proteins placed by automatic annotation (unreviewed entries).

Sub-pathway: 2-amino-4-hydroxy-6-hydroxymethyl-7,8-dihydropteridine diphosphate from 7,8-dihydroneopterin triphosphate
Step 3 of 4: dihydroneopterin aldolase (EC 4.1.2.25). Genes: pgond44_00550 (N1X3D3)
  7,8-dihydroneopterin = 6-hydroxymethyl-7,8-dihydropterin + glycolaldehyde [RHEA:10540]

Sub-pathway: 7,8-dihydrofolate from 2-amino-4-hydroxy-6-hydroxymethyl-7,8-dihydropteridine diphosphate and 4-aminobenzoate
Step 1 of 2: dihydropteroate synthase (EC 2.5.1.15). Genes: pgond44_04080 (N1WRQ1)
  (7,8-dihydropterin-6-yl)methyl diphosphate + 4-aminobenzoate = 7,8-dihydropteroate + diphosphate [RHEA:19949]

Sub-pathway: 5,6,7,8-tetrahydrofolate from 7,8-dihydrofolate
Step 1 of 1: dihydrofolate reductase (EC 1.5.1.3). Genes: pgond44_10241 (N1WYJ1)
  (6S)-5,6,7,8-tetrahydrofolate + NADP(+) = 7,8-dihydrofolate + NADPH + H(+) [RHEA:15009]

Not placed at a step:
Other members. Genes: pgond44_07065 (N1WWM6)
